MapMan bin: Protein homeostasis > ubiquitin-proteasome system > ubiquitin-fold protein conjugation > ubiquitin conjugation (ubiquitylation) > ubiquitin-ligase E3 activities > RING-domain E3 ligase activities > RING-H2-class ligase activities > CTL-subclass ligase
Species: Manihot esculenta
Database: MapMan bin assignment (MapMan store resource 540)
Identifier: 19.2.2.1.4.3.3.3
Parent bin: Protein homeostasis > ubiquitin-proteasome system > ubiquitin-fold protein conjugation > ubiquitin conjugation (ubiquitylation) > ubiquitin-ligase E3 activities > RING-domain E3 ligase activities > RING-H2-class ligase activities

Genes assigned to this bin (16):
- LOC110606682 (E3 ubiquitin ligase BIG BROTHER-related)
- LOC110603830 (probable E3 ubiquitin-protein ligase HIP1)
- LOC110614318 (uncharacterized LOC110614318)
- LOC110626805 (E3 ubiquitin ligase BIG BROTHER-related)
- LOC110624438 (E3 ubiquitin-protein ligase BIG BROTHER)
- LOC110629842 (E3 ubiquitin-protein ligase MBR2)
- LOC110620885 (probable E3 ubiquitin-protein ligase HIP1)
- LOC110601943 (probable E3 ubiquitin-protein ligase ZFP1)
- LOC110606386 (probable E3 ubiquitin-protein ligase RHG1A)
- LOC110609115 (E3 ubiquitin ligase BIG BROTHER-related)
- LOC110624508 (uncharacterized LOC110624508)
- LOC110606384 (probable E3 ubiquitin-protein ligase RHG1A)
- LOC110611286 (probable E3 ubiquitin-protein ligase ZFP1)
- LOC110630960 (E3 ubiquitin-protein ligase BIG BROTHER)
- LOC110616579 (E3 ubiquitin-protein ligase BIG BROTHER)
- LOC110612090 (E3 ubiquitin-protein ligase MBR2)
